MapMan bin: Protein homeostasis > ubiquitin-proteasome system > membrane-associated protein degradation > ER-associated protein degradation (ERAD) > HRD1 E3 ubiquitin ligase complex > E2 ubiquitin-conjugating component Ubc7/13/14
Species: Lotus japonicus
Database: MapMan bin assignment (MapMan store resource 543)
Identifier: 19.2.4.2.1.2
Parent bin: Protein homeostasis > ubiquitin-proteasome system > membrane-associated protein degradation > ER-associated protein degradation (ERAD) > HRD1 E3 ubiquitin ligase complex

Genes assigned to this bin (2):
- lotjagi2g1v0371600
- lotjagi3g1v0282100
